2-deoxy-D-ribose 1-phosphate degradation in Lachnobacterium bovis DSM 14045

Class: Carbohydrate degradation. Proteins placed by automatic annotation (unreviewed entries).

Sub-pathway: D-glyceraldehyde 3-phosphate and acetaldehyde from 2-deoxy-alpha-D-ribose 1-phosphate
Step 2 of 2: deoxyribose-phosphate aldolase (EC 4.1.2.4). Genes: deoC (SAMN02910414_00109, A0A1H3F2L0)
  2-deoxy-D-ribose 5-phosphate = D-glyceraldehyde 3-phosphate + acetaldehyde [RHEA:12821]
